One subsystem of EMBL GEMs Thermus arciformis CGMCC 1 6992, a genome-scale metabolic model of Thermus arciformis CGMCC 1 6992: 99 reactions and 12 genes.
The model file names no subsystems; reactions are grouped by the subsystem or pathway that their identifiers have in BiGG, VMH, KEGG or MetaCyc, so a group may be only a fragment of its pathway.

reaction | equation | compartment | EC | gene rule | PMID
Acyl-(acyl carrier protein):phosphate acyltransferase (C12:0) | Dodecanoyl-ACP (n-C12:0ACP) + H+ + Phosphate => Acyl carrier protein + Dodecanoly-phosphate (n-C12:0) | cytosol | - | WP_093007623.1 | -
Acyl-phosphate:glycerol-3-phosphate acyltransferase (C12:0) | Dodecanoly-phosphate (n-C12:0) + Glycerol 3-phosphate => 1-dodecanoyl-sn-glycerol 3-phosphate + H+ + Phosphate | cytosol | - | WP_093005591.1 or WP_093005882.1 | -
1-tetradecanoyl-sn-glycerol 3-phosphate O-acyltransferase (n-C12:0) | 1-dodecanoyl-sn-glycerol 3-phosphate + Dodecanoyl-ACP (n-C12:0ACP) => Acyl carrier protein + 1,2-didodecanoyl-sn-glycerol 3-phosphate | cytosol | 2.3.1.51 | WP_093007498.1 | -
CDP-diacylglycerol synthetase (n-C12:0) | CTP + H+ + 1,2-didodecanoyl-sn-glycerol 3-phosphate => CDP-1,2-didodecanoylglycerol + Diphosphate | cytosol | 2.7.7.41 | WP_093008276.1 | -
Phosphatidylglycerol synthase (n-C12:0) | CDP-1,2-didodecanoylglycerol + Glycerol 3-phosphate => CMP + H+ + Phosphatidylglycerophosphate (didodecanoyl, n-C12:0) | cytosol | 2.7.8.5 | - | -
Acylphosphatase (C12:0) | Dodecanoly-phosphate (n-C12:0) + H2O => Dodecanoate (n-C12:0) + 2 H+ + Phosphate | cytosol | - | WP_093008497.1 | -
2-acyl-glycerophospho-ethanolamine acyltransferase (n-C12:0) | 2-Acyl-sn-glycero-3-phosphoethanolamine (n-C12:0) + ATP + Dodecanoate (n-C12:0) => AMP + Phosphatidylethanolamine (didodecanoyl, n-C12:0) + Diphosphate | cytosol | - | WP_093004832.1 | -
2-acyl-glycerophospho-glycerol acyltransferase (n-C12:0) | 2-Acyl-sn-glycero-3-phosphoglycerol (n-C12:0) + ATP + Dodecanoate (n-C12:0) => AMP + Phosphatidylglycerol (didodecanoyl, n-C12:0) + Diphosphate | cytosol | - | WP_093004832.1 | -
Acyl-(acyl carrier protein):phosphate acyltransferase (C14:0) | H+ + Myristoyl-ACP (n-C14:0ACP) + Phosphate => Acyl carrier protein + Tetradecanoyl-phosphate (n-C14:0) | cytosol | - | WP_093007623.1 | -
Acyl-phosphate:glycerol-3-phosphate acyltransferase (C14:0) | Glycerol 3-phosphate + Tetradecanoyl-phosphate (n-C14:0) => 1-tetradecanoyl-sn-glycerol 3-phosphate + H+ + Phosphate | cytosol | - | WP_093005591.1 or WP_093005882.1 | -
1-tetradecanoyl-sn-glycerol 3-phosphate O-acyltransferase (n-C14:0) | 1-tetradecanoyl-sn-glycerol 3-phosphate + Myristoyl-ACP (n-C14:0ACP) => Acyl carrier protein + 1,2-ditetradecanoyl-sn-glycerol 3-phosphate | cytosol | 2.3.1.51 | WP_093007498.1 | -
CDP-diacylglycerol synthetase (n-C14:0) | CTP + H+ + 1,2-ditetradecanoyl-sn-glycerol 3-phosphate => CDP-1,2-ditetradecanoylglycerol + Diphosphate | cytosol | 2.7.7.41 | WP_093008276.1 | -
Phosphatidylglycerol synthase (n-C14:0) | CDP-1,2-ditetradecanoylglycerol + Glycerol 3-phosphate => CMP + H+ + Phosphatidylglycerophosphate (ditetradecanoyl, n-C14:0) | cytosol | - | - | -
Acylphosphatase (C14:0) | H2O + Tetradecanoyl-phosphate (n-C14:0) => 2 H+ + Phosphate + Tetradecanoate (n-C14:0) | cytosol | - | WP_093008497.1 | -
2-acyl-glycerophospho-ethanolamine acyltransferase (n-C14:0) | 2-Acyl-sn-glycero-3-phosphoethanolamine (n-C14:0) + ATP + Tetradecanoate (n-C14:0) => AMP + Phosphatidylethanolamine (ditetradecanoyl, n-C14:0) + Diphosphate | cytosol | - | WP_093004832.1 | -
2-acyl-glycerophospho-glycerol acyltransferase (n-C14:0) | 2-Acyl-sn-glycero-3-phosphoglycerol (n-C14:0) + ATP + Tetradecanoate (n-C14:0) => AMP + Phosphatidylglycerol (ditetradecanoyl, n-C14:0) + Diphosphate | cytosol | - | WP_093004832.1 | -
Acyl-(acyl carrier protein):phosphate acyltransferase (C14:1) | H+ + Phosphate + Cis-tetradec-7-enoyl-[acyl-carrier protein] (n-C14:1) => Acyl carrier protein + Tetradecanoyl-phosphate (n-C14:1) | cytosol | - | WP_093007623.1 | -
Acyl-phosphate:glycerol-3-phosphate acyltransferase (C14:1) | Glycerol 3-phosphate + Tetradecanoyl-phosphate (n-C14:1) => 1-tetradec-7-enoyl-sn-glycerol 3-phosphate + H+ + Phosphate | cytosol | - | WP_093005591.1 or WP_093005882.1 | -
1-tetradec-7-enoyl-sn-glycerol 3-phosphate O-acyltransferase (n-C14:1) | 1-tetradec-7-enoyl-sn-glycerol 3-phosphate + Cis-tetradec-7-enoyl-[acyl-carrier protein] (n-C14:1) => Acyl carrier protein + 1,2-ditetradec-7-enoyl-sn-glycerol 3-phosphate | cytosol | 2.3.1.51 | WP_093007498.1 | -
Acylphosphatase (C14:1) | H2O + Tetradecanoyl-phosphate (n-C14:1) => 2 H+ + Phosphate + Tetradecenoate (n-C14:1) | cytosol | - | WP_093008497.1 | -
2-acyl-glycerophospho-ethanolamine acyltransferase (n-C14:1) | 2-Acyl-sn-glycero-3-phosphoethanolamine (n-C14:1) + ATP + Tetradecenoate (n-C14:1) => AMP + Phosphatidylethanolamine (ditetradec-7-enoyl, n-C14:1) + Diphosphate | cytosol | - | WP_093004832.1 | -
2-acyl-glycerophospho-glycerol acyltransferase (n-C14:1) | 2-Acyl-sn-glycero-3-phosphoglycerol (n-C14:1) + ATP + Tetradecenoate (n-C14:1) => AMP + Phosphatidylglycerol (ditetradec-7-enoyl, n-C14:1) + Diphosphate | cytosol | - | WP_093004832.1 | -
Acyl-(acyl carrier protein):phosphate acyltransferase (C16:0) | H+ + Palmitoyl-ACP (n-C16:0ACP) + Phosphate => Acyl carrier protein + Hexadecanoyl-phosphate (n-C16:0) | cytosol | - | WP_093007623.1 | -
Acyl-phosphate:glycerol-3-phosphate acyltransferase (C16:0) | Glycerol 3-phosphate + Hexadecanoyl-phosphate (n-C16:0) => 1-hexadecanoyl-sn-glycerol 3-phosphate + H+ + Phosphate | cytosol | - | WP_093005591.1 or WP_093005882.1 | -
1-hexadecanoyl-sn-glycerol 3-phosphate O-acyltransferase (n-C16:0) | 1-hexadecanoyl-sn-glycerol 3-phosphate + Palmitoyl-ACP (n-C16:0ACP) => Acyl carrier protein + 1,2-dihexadecanoyl-sn-glycerol 3-phosphate | cytosol | 2.3.1.51 | WP_093007498.1 or WP_093008264.1 | -
CDP-diacylglycerol synthetase (n-C16:0) | CTP + H+ + 1,2-dihexadecanoyl-sn-glycerol 3-phosphate => CDP-1,2-dihexadecanoylglycerol + Diphosphate | cytosol | 2.7.7.41 | WP_093008276.1 | -
Phosphatidylglycerol synthase (n-C16:0) | CDP-1,2-dihexadecanoylglycerol + Glycerol 3-phosphate => CMP + H+ + Phosphatidylglycerophosphate (dihexadecanoyl, n-C16:0) | cytosol | 2.7.8.5 | - | -
Acylphosphatase (C16:0) | H2O + Hexadecanoyl-phosphate (n-C16:0) => 2 H+ + Hexadecanoate (n-C16:0) + Phosphate | cytosol | - | WP_093008497.1 | -
2-acyl-glycerophospho-ethanolamine acyltransferase (n-C16:0) | 2-Acyl-sn-glycero-3-phosphoethanolamine (n-C16:0) + ATP + Hexadecanoate (n-C16:0) => AMP + Phosphatidylethanolamine (dihexadecanoyl, n-C16:0) + Diphosphate | cytosol | 2.3.1.40 | WP_093004832.1 | -
2-acyl-glycerophospho-glycerol acyltransferase (n-C16:0) | 2-Acyl-sn-glycero-3-phosphoglycerol (n-C16:0) + ATP + Hexadecanoate (n-C16:0) => AMP + Phosphatidylglycerol (dihexadecanoyl, n-C16:0) + Diphosphate | cytosol | - | WP_093004832.1 | -
Acyl-(acyl carrier protein):phosphate acyltransferase (C16:1) | H+ + Cis-hexadec-9-enoyl-[acyl-carrier protein] (n-C16:1) + Phosphate => Acyl carrier protein + Hexadecanoyl-phosphate (n-C16:1) | cytosol | - | WP_093007623.1 | -
Acyl-phosphate:glycerol-3-phosphate acyltransferase (C16:1) | Glycerol 3-phosphate + Hexadecanoyl-phosphate (n-C16:1) => 1-hexadec-9-enoyl-sn-glycerol 3-phosphate + H+ + Phosphate | cytosol | - | WP_093005591.1 or WP_093005882.1 | -
1-hexadec-7-enoyl-sn-glycerol 3-phosphate O-acyltransferase (n-C16:1) | 1-hexadec-9-enoyl-sn-glycerol 3-phosphate + Cis-hexadec-9-enoyl-[acyl-carrier protein] (n-C16:1) => Acyl carrier protein + 1,2-dihexadec-9-enoyl-sn-glycerol 3-phosphate | cytosol | 2.3.1.51 | WP_093007498.1 or WP_093008264.1 | -
CDP-diacylglycerol synthetase (n-C16:1) | CTP + H+ + 1,2-dihexadec-9-enoyl-sn-glycerol 3-phosphate => CDP-1,2-dihexadec-9-enoylglycerol + Diphosphate | cytosol | 2.7.7.41 | WP_093008276.1 | -
Phosphatidylglycerol synthase (n-C16:1) | CDP-1,2-dihexadec-9-enoylglycerol + Glycerol 3-phosphate => CMP + H+ + Phosphatidylglycerophosphate (dihexadec-9-enoyl, n-C16:1) | cytosol | 2.7.8.5 | - | -
Phosphatidylserine syntase (n-C16:1) | CDP-1,2-dihexadec-9-enoylglycerol + L-Serine => CMP + H+ + Phosphatidylserine (dihexadec-9-enoyl, n-C16:1) | cytosol | 2.7.8.8 | - | -
Phosphatidylserine decarboxylase (n-C16:1) | H+ + Phosphatidylserine (dihexadec-9-enoyl, n-C16:1) => CO2 + Phosphatidylethanolamine (dihexadec-9enoyl, n-C16:1) | cytosol | 4.1.1.65 | - | -
Acylphosphatase (C16:1) | H2O + Hexadecanoyl-phosphate (n-C16:1) => 2 H+ + Hexadecenoate (n-C16:1) + Phosphate | cytosol | - | WP_093008497.1 | -
2-acyl-glycerophospho-glycerol acyltransferase (n-C16:1) | 2-Acyl-sn-glycero-3-phosphoglycerol (n-C16:1) + ATP + Hexadecenoate (n-C16:1) => AMP + Phosphatidylglycerol (dihexadec-9-enoyl, n-C16:1) + Diphosphate | cytosol | - | WP_093004832.1 | -
Acyl-(acyl carrier protein):phosphate acyltransferase (C18:0) | H+ + Octadecanoyl-ACP (n-C18:0ACP) + Phosphate => Acyl carrier protein + Octadecanoyl-phosphate (n-C18:0) | cytosol | - | WP_093007623.1 | -
Acyl-phosphate:glycerol-3-phosphate acyltransferase (C18:0) | Glycerol 3-phosphate + Octadecanoyl-phosphate (n-C18:0) => 1-octadecanoyl-sn-glycerol 3-phosphate + H+ + Phosphate | cytosol | - | WP_093005591.1 or WP_093005882.1 | -
1-octadecanoyl-sn-glycerol 3-phosphate O-acyltransferase (n-C18:0) | 1-octadecanoyl-sn-glycerol 3-phosphate + Octadecanoyl-ACP (n-C18:0ACP) => Acyl carrier protein + 1,2-dioctadecanoyl-sn-glycerol 3-phosphate | cytosol | 2.3.1.51 | WP_093007498.1 or WP_093008264.1 | -
CDP-diacylglycerol synthetase (n-C18:0) | CTP + H+ + 1,2-dioctadecanoyl-sn-glycerol 3-phosphate => CDP-1,2-dioctadecanoylglycerol + Diphosphate | cytosol | 2.7.7.41 | WP_093008276.1 | -
Phosphatidylglycerol synthase (n-C18:0) | CDP-1,2-dioctadecanoylglycerol + Glycerol 3-phosphate => CMP + H+ + Phosphatidylglycerophosphate (dioctadecanoyl, n-C18:0) | cytosol | 2.7.8.5 | - | -
Acylphosphatase (C18:0) | H2O + Octadecanoyl-phosphate (n-C18:0) => 2 H+ + Octadecanoate (n-C18:0) + Phosphate | cytosol | - | WP_093008497.1 | -
2-acyl-glycerophospho-ethanolamine acyltransferase (n-C18:0) | 2-Acyl-sn-glycero-3-phosphoethanolamine (n-C18:0) + ATP + Octadecanoate (n-C18:0) => AMP + Phosphatidylethanolamine (dioctadecanoyl, n-C18:0) + Diphosphate | cytosol | 2.3.1.40 | WP_093004832.1 | -
2-acyl-glycerophospho-glycerol acyltransferase (n-C18:0) | 2-Acyl-sn-glycero-3-phosphoglycerol (n-C18:0) + ATP + Octadecanoate (n-C18:0) => AMP + Phosphatidylglycerol (dioctadecanoyl, n-C18:0) + Diphosphate | cytosol | - | WP_093004832.1 | -
Acyl-(acyl carrier protein):phosphate acyltransferase (C18:1) | H+ + Cis-octadec-11-enoyl-[acyl-carrier protein] (n-C18:1) + Phosphate => Acyl carrier protein + Octadecanoyl-phosphate (n-C18:1) | cytosol | - | WP_093007623.1 | -
Acyl-phosphate:glycerol-3-phosphate acyltransferase (C18:1) | Glycerol 3-phosphate + Octadecanoyl-phosphate (n-C18:1) => 1-octadec-11-enoyl-sn-glycerol 3-phosphate + H+ + Phosphate | cytosol | - | WP_093005591.1 or WP_093005882.1 | -
1-octadec-7-enoyl-sn-glycerol 3-phosphate O-acyltransferase (n-C18:1) | 1-octadec-11-enoyl-sn-glycerol 3-phosphate + Cis-octadec-11-enoyl-[acyl-carrier protein] (n-C18:1) => Acyl carrier protein + 1,2-dioctadec-11-enoyl-sn-glycerol 3-phosphate | cytosol | 2.3.1.51 | WP_093007498.1 or WP_093008264.1 | -
CDP-diacylglycerol synthetase (n-C18:1) | CTP + H+ + 1,2-dioctadec-11-enoyl-sn-glycerol 3-phosphate => CDP-1,2-dioctadec-11-enoylglycerol + Diphosphate | cytosol | 2.7.7.41 | WP_093008276.1 | -
Phosphatidylglycerol synthase (n-C18:1) | CDP-1,2-dioctadec-11-enoylglycerol + Glycerol 3-phosphate => CMP + H+ + Phosphatidylglycerophosphate (dioctadec-11-enoyl, n-C18:1) | cytosol | 2.7.8.5 | - | -
Acylphosphatase (C18:1) | H2O + Octadecanoyl-phosphate (n-C18:1) => 2 H+ + Octadecenoate (n-C18:1) + Phosphate | cytosol | - | WP_093008497.1 | -
2-acyl-glycerophospho-ethanolamine acyltransferase (n-C18:1) | 2-Acyl-sn-glycero-3-phosphoethanolamine (n-C18:1) + ATP + Octadecenoate (n-C18:1) => AMP + Phosphatidylethanolamine (dioctadec-11-enoyl, n-C18:1) + Diphosphate | cytosol | - | WP_093004832.1 | -
2-acyl-glycerophospho-glycerol acyltransferase (n-C18:1) | 2-Acyl-sn-glycero-3-phosphoglycerol (n-C18:1) + ATP + Octadecenoate (n-C18:1) => AMP + Phosphatidylglycerol (dioctadec-11-enoyl, n-C18:1) + Diphosphate | cytosol | - | WP_093004832.1 | -
Aldose reductase (acetol) | Acetol + H+ + Nicotinamide adenine dinucleotide - reduced => (R)-Propane-1,2-diol + Nicotinamide adenine dinucleotide | cytosol | - | - | -
Diacylglycerol kinase (n-C14:1) | 1,2-Diacyl-sn-glycerol (ditetradec-7-enoyl, n-C14:1) + ATP => ADP + H+ + 1,2-ditetradec-7-enoyl-sn-glycerol 3-phosphate | cytosol | - | WP_093006259.1 | -
Diacylglycerol kinase (n-C16:0) | 1,2-Diacyl-sn-glycerol (dihexadecanoyl, n-C16:0) + ATP => ADP + H+ + 1,2-dihexadecanoyl-sn-glycerol 3-phosphate | cytosol | 2.7.1.107 | WP_093006259.1 | -
Diacylglycerol kinase (n-C16:1) | 1,2-Diacyl-sn-glycerol (dihexadec-9-enoyl, n-C16:1) + ATP => ADP + H+ + 1,2-dihexadec-9-enoyl-sn-glycerol 3-phosphate | cytosol | - | WP_093006259.1 | -
Lysophospholipase L2 (2-acylglycerophosphotidate, n-C14:1) | 2-tetradec-7-enoyl-sn-glycerol 3-phosphate + H2O => Glycerol 3-phosphate + 2 H+ + Tetradecenoate (n-C14:1) | cytosol | 3.1.1.5 | - | -
Glycerol-3-phosphate acyltransferase (C16:0) | Glycerol 3-phosphate + Palmitoyl-ACP (n-C16:0ACP) => 1-hexadecanoyl-sn-glycerol 3-phosphate + Acyl carrier protein | cytosol | 2.3.1.15 | WP_093006219.1 | -
Glycerol-3-phosphate acyltransferase (C16:1) | Glycerol 3-phosphate + Cis-hexadec-9-enoyl-[acyl-carrier protein] (n-C16:1) => 1-hexadec-9-enoyl-sn-glycerol 3-phosphate + Acyl carrier protein | cytosol | 2.3.1.15 | WP_093006219.1 | -
Glycerol-3-phosphate acyltransferase (C18:0) | Glycerol 3-phosphate + Octadecanoyl-ACP (n-C18:0ACP) => 1-octadecanoyl-sn-glycerol 3-phosphate + Acyl carrier protein | cytosol | 2.3.1.15 | WP_093006219.1 | -
Glycerol-3-phosphate acyltransferase (C18:1) | Glycerol 3-phosphate + Cis-octadec-11-enoyl-[acyl-carrier protein] (n-C18:1) => 1-octadec-11-enoyl-sn-glycerol 3-phosphate + Acyl carrier protein | cytosol | 2.3.1.15 | WP_093006219.1 | -
Glycerol-3-phosphate dehydrogenase (NAD) | Glycerol 3-phosphate + Nicotinamide adenine dinucleotide <=> Dihydroxyacetone phosphate + H+ + Nicotinamide adenine dinucleotide - reduced | cytosol | 1.1.1.94 | WP_093008716.1 | -
Lysophospholipase L2 (2-acylglycerophosphoethanolamine, n-C16:1) | 2-Acyl-sn-glycero-3-phosphoethanolamine (n-C16:1) + H2O => Sn-Glycero-3-phosphoethanolamine + H+ + Hexadecenoate (n-C16:1) | cytosol | - | - | -
Glycerophosphodiester phosphodiesterase (Glycerophosphoethanolamine) | Sn-Glycero-3-phosphoethanolamine + H2O => Ethanolamine + Glycerol 3-phosphate + H+ | cytosol | 3.1.4.46 | WP_093007874.1 | -
Lysophospholipase L2 (2-acylglycerophosphoglycerol, n-C12:0) | 2-Acyl-sn-glycero-3-phosphoglycerol (n-C12:0) + H2O => Dodecanoate (n-C12:0) + Glycerophosphoglycerol + H+ | cytosol | - | - | -
Glycerophosphodiester phosphodiesterase (Glycerophosphoglycerol) | Glycerophosphoglycerol + H2O => Glycerol + Glycerol 3-phosphate + H+ | cytosol | 3.1.4.46 | WP_093007874.1 | -
Lysophospholipase L2 (2-acylglycerophosphoglycerol, n-C14:0) | 2-Acyl-sn-glycero-3-phosphoglycerol (n-C14:0) + H2O => Glycerophosphoglycerol + H+ + Tetradecanoate (n-C14:0) | cytosol | - | - | -
Lysophospholipase L2 (2-acylglycerophosphoglycerol, n-C16:0) | 2-Acyl-sn-glycero-3-phosphoglycerol (n-C16:0) + H2O => Glycerophosphoglycerol + H+ + Hexadecanoate (n-C16:0) | cytosol | - | - | -
Lysophospholipase L2 (2-acylglycerophosphoglycerol, n-C16:1) | 2-Acyl-sn-glycero-3-phosphoglycerol (n-C16:1) + H2O => Glycerophosphoglycerol + H+ + Hexadecenoate (n-C16:1) | cytosol | - | - | -
Lysophospholipase L2 (2-acylglycerophosphoglycerol, n-C18:0) | 2-Acyl-sn-glycero-3-phosphoglycerol (n-C18:0) + H2O => Glycerophosphoglycerol + H+ + Octadecanoate (n-C18:0) | cytosol | - | - | -
Lysophospholipase L2 (2-acylglycerophosphoglycerol, n-C18:1) | 2-Acyl-sn-glycero-3-phosphoglycerol (n-C18:1) + H2O => Glycerophosphoglycerol + H+ + Octadecenoate (n-C18:1) | cytosol | - | - | -
Phosphatidate phosphatase (periplasmic, n-C14:1) | H2O + 1,2-ditetradec-7-enoyl-sn-glycerol 3-phosphate => 1,2-Diacyl-sn-glycerol (ditetradec-7-enoyl, n-C14:1) + Phosphate | periplasm | - | - | -
Phosphatidate phosphatase (periplasmic, n-C16:0) | H2O + 1,2-dihexadecanoyl-sn-glycerol 3-phosphate => 1,2-Diacyl-sn-glycerol (dihexadecanoyl, n-C16:0) + Phosphate | periplasm | 3.1.3.4 | - | -
Phosphatidate phosphatase (periplasmic, n-C16:1) | H2O + 1,2-dihexadec-9-enoyl-sn-glycerol 3-phosphate => 1,2-Diacyl-sn-glycerol (dihexadec-9-enoyl, n-C16:1) + Phosphate | periplasm | - | - | -
Phosphatidylglycerol phosphate phosphatase (periplasm, n-C14:0) | H2O + Phosphatidylglycerophosphate (didodecanoyl, n-C12:0) => Phosphatidylglycerol (didodecanoyl, n-C12:0) + Phosphate | periplasm | 3.1.3.27 | - | -
Phospholipase A1 (phosphatidylglycerol, n-C12:0) (periplasm) | H2O + Phosphatidylglycerol (didodecanoyl, n-C12:0) => 2-Acyl-sn-glycero-3-phosphoglycerol (n-C12:0) + Dodecanoate (n-C12:0) + H+ | periplasm | - | - | -
Phosphatidylglycerol phosphate phosphatase (periplasm, n-C14:0) | H2O + Phosphatidylglycerophosphate (ditetradecanoyl, n-C14:0) => Phosphatidylglycerol (ditetradecanoyl, n-C14:0) + Phosphate | periplasm | - | - | -
Phospholipase A1 (phosphatidylglycerol, n-C14:0) (periplasm) | H2O + Phosphatidylglycerol (ditetradecanoyl, n-C14:0) => 2-Acyl-sn-glycero-3-phosphoglycerol (n-C14:0) + H+ + Tetradecanoate (n-C14:0) | periplasm | - | - | -
Phosphatidylglycerol phosphate phosphatase (periplasm, n-C16:0) | H2O + Phosphatidylglycerophosphate (dihexadecanoyl, n-C16:0) => Phosphatidylglycerol (dihexadecanoyl, n-C16:0) + Phosphate | periplasm | 3.1.3.27 | - | -
Phospholipase A1 (phosphatidylglycerol, n-C16:0) (periplasm) | H2O + Phosphatidylglycerol (dihexadecanoyl, n-C16:0) => 2-Acyl-sn-glycero-3-phosphoglycerol (n-C16:0) + H+ + Hexadecanoate (n-C16:0) | periplasm | - | - | -
Phosphatidylglycerol phosphate phosphatase (periplasm, n-C16:1) | H2O + Phosphatidylglycerophosphate (dihexadec-9-enoyl, n-C16:1) => Phosphatidylglycerol (dihexadec-9-enoyl, n-C16:1) + Phosphate | periplasm | 3.1.3.27 | - | -
Phospholipase A1 (phosphatidylglycerol, n-C16:1) (periplasm) | H2O + Phosphatidylglycerol (dihexadec-9-enoyl, n-C16:1) => 2-Acyl-sn-glycero-3-phosphoglycerol (n-C16:1) + H+ + Hexadecenoate (n-C16:1) | periplasm | - | - | -
Phosphatidylglycerol phosphate phosphatase (periplasm, n-C18:0) | H2O + Phosphatidylglycerophosphate (dioctadecanoyl, n-C18:0) => Phosphatidylglycerol (dioctadecanoyl, n-C18:0) + Phosphate | periplasm | 3.1.3.27 | - | -
Phospholipase A1 (phosphatidylglycerol, n-C18:0) (periplasm) | H2O + Phosphatidylglycerol (dioctadecanoyl, n-C18:0) => 2-Acyl-sn-glycero-3-phosphoglycerol (n-C18:0) + H+ + Octadecanoate (n-C18:0) | periplasm | - | - | -
Phosphatidylglycerol phosphate phosphatase (periplasm, n-C18:1) | H2O + Phosphatidylglycerophosphate (dioctadec-11-enoyl, n-C18:1) => Phosphatidylglycerol (dioctadec-11-enoyl, n-C18:1) + Phosphate | periplasm | 3.1.3.27 | - | -
Phospholipase A1 (phosphatidylglycerol, n-C18:1) (periplasm) | H2O + Phosphatidylglycerol (dioctadec-11-enoyl, n-C18:1) => 2-Acyl-sn-glycero-3-phosphoglycerol (n-C18:1) + H+ + Octadecenoate (n-C18:1) | periplasm | - | - | -
Phospholipase A1 (phosphatidate, n-C14:1) (periplasm) | H2O + 1,2-ditetradec-7-enoyl-sn-glycerol 3-phosphate => 2-tetradec-7-enoyl-sn-glycerol 3-phosphate + Tetradecenoate (n-C14:1) | periplasm | 3.1.1.32 | - | -
Phospholipase A1 (phosphatidylethanolamine, n-C12:0) (periplasm) | H2O + Phosphatidylethanolamine (didodecanoyl, n-C12:0) => 2-Acyl-sn-glycero-3-phosphoethanolamine (n-C12:0) + Dodecanoate (n-C12:0) + H+ | periplasm | - | - | -
Phospholipase A1 (phosphatidylethanolamine, n-C14:0) (periplasm) | H2O + Phosphatidylethanolamine (ditetradecanoyl, n-C14:0) => 2-Acyl-sn-glycero-3-phosphoethanolamine (n-C14:0) + H+ + Tetradecanoate (n-C14:0) | periplasm | - | - | -
Phospholipase A1 (phosphatidylethanolamine, n-C14:1) (periplasm) | H2O + Phosphatidylethanolamine (ditetradec-7-enoyl, n-C14:1) => 2-Acyl-sn-glycero-3-phosphoethanolamine (n-C14:1) + H+ + Tetradecenoate (n-C14:1) | periplasm | - | - | -
Phospholipase A1 (phosphatidylethanolamine, n-C16:0) (periplasm) | H2O + Phosphatidylethanolamine (dihexadecanoyl, n-C16:0) => 2-Acyl-sn-glycero-3-phosphoethanolamine (n-C16:0) + H+ + Hexadecanoate (n-C16:0) | periplasm | 3.1.1.32 | - | -
Phospholipase A1 (phosphatidylethanolamine, n-C16:1) (periplasm) | H2O + Phosphatidylethanolamine (dihexadec-9enoyl, n-C16:1) => 2-Acyl-sn-glycero-3-phosphoethanolamine (n-C16:1) + H+ + Hexadecenoate (n-C16:1) | periplasm | - | - | -
Phospholipase A1 (phosphatidylethanolamine, n-C18:0) (periplasm) | H2O + Phosphatidylethanolamine (dioctadecanoyl, n-C18:0) => 2-Acyl-sn-glycero-3-phosphoethanolamine (n-C18:0) + H+ + Octadecanoate (n-C18:0) | periplasm | 3.1.1.32 | - | -
Phospholipase A1 (phosphatidylethanolamine, n-C18:1) (periplasm) | H2O + Phosphatidylethanolamine (dioctadec-11-enoyl, n-C18:1) => 2-Acyl-sn-glycero-3-phosphoethanolamine (n-C18:1) + H+ + Octadecenoate (n-C18:1) | periplasm | - | - | -
Phospholipase A1 (phosphatidylglycerol, n-C14:1) (periplasm) | H2O + Phosphatidylglycerol (ditetradec-7-enoyl, n-C14:1) => 2-Acyl-sn-glycero-3-phosphoglycerol (n-C14:1) + H+ + Tetradecenoate (n-C14:1) | periplasm | - | - | -
Sulfite reductase | 5 H+ + 3 Nicotinamide adenine dinucleotide - reduced + Sulfite => 3 H2O + Hydrogen sulfide + 3 Nicotinamide adenine dinucleotide | cytosol | - | - | -

Genes: WP_093004832.1, WP_093007623.1, WP_093007498.1, WP_093008264.1, WP_093005591.1, WP_093005882.1, WP_093008497.1, WP_093006259.1, WP_093008276.1, WP_093006219.1, WP_093008716.1, WP_093007874.1

Subsystem: Glycerophospholipid metabolism